Ribosome 50S subunit in Pediococcus claussenii ATCC BAA-344

Genome GCF_000237995.1 (Bacilli); 32 of 33 orthologous groups present.

- RplA, Ribosomal protein L1 (COG0081): PECL_RS02235 (WP_014214973.1, 229 aa)
- RplB, Ribosomal protein L2 (COG0090): PECL_RS06250 (WP_014215730.1, 282 aa)
- RplC, Ribosomal protein L3 (COG0087): PECL_RS06265 (WP_014215733.1, 210 aa)
- RplD, Ribosomal protein L4 (COG0088): PECL_RS06260 (WP_014215732.1, 207 aa)
- RplE, Ribosomal protein L5 (COG0094): PECL_RS06205 (WP_014215721.1, 180 aa)
- RplF, Ribosomal protein L6P/L9E (COG0097): PECL_RS06195 (WP_014215719.1, 178 aa)
- RplI, Ribosomal protein L9 (COG0359): PECL_RS00060 (WP_014214548.1, 150 aa)
- RplJ, Ribosomal protein L10 (COG0244): PECL_RS02240 (WP_014214974.1, 168 aa)
- RplK, Ribosomal protein L11 (COG0080): PECL_RS02230 (WP_014214972.1, 141 aa)
- RplL, Ribosomal protein L7/L12 (COG0222): PECL_RS02245 (WP_014214975.1, 122 aa)
- RplM, Ribosomal protein L13 (COG0102): PECL_RS06110 (WP_014215703.1, 147 aa)
- RplN, Ribosomal protein L14 (COG0093): PECL_RS06215 (WP_014215723.1, 122 aa)
- RplO, Ribosomal protein L15 (COG0200): PECL_RS06175 (WP_014215715.1, 144 aa)
- RplP, Ribosomal protein L16/L10AE (COG0197): PECL_RS06230 (WP_014215726.1, 144 aa)
- RplQ, Ribosomal protein L17 (COG0203): PECL_RS06135 (WP_014215708.1, 127 aa)
- RplR, Ribosomal protein L18 (COG0256): PECL_RS06190 (WP_014215718.1, 118 aa)
- RplS, Ribosomal protein L19 (COG0335): PECL_RS04945 (WP_014215495.1, 116 aa)
- RplT, Ribosomal protein L20 (COG0292): PECL_RS05430 (WP_014215591.1, 117 aa)
- RplU, Ribosomal protein L21 (COG0261): PECL_RS05140 (WP_014215534.1, 102 aa)
- RplV, Ribosomal protein L22 (COG0091): PECL_RS06240 (WP_014215728.1, 115 aa)
- RplW, Ribosomal protein L23 (COG0089): PECL_RS06255 (WP_014215731.1, 95 aa)
- RplX, Ribosomal protein L24 (COG0198): PECL_RS06210 (WP_014215722.1, 103 aa)
- RpmA, Ribosomal protein L27 (COG0211): PECL_RS05130 (WP_014215532.1, 95 aa)
- RpmB, Ribosomal protein L28 (COG0227): PECL_RS05015 (WP_014215509.1, 61 aa)
- RpmC, Ribosomal protein L29 (COG0255): PECL_RS06225 (WP_014215725.1, 64 aa)
- RpmD, Ribosomal protein L30/L7E (COG1841): PECL_RS06180 (WP_014215716.1, 60 aa)
- RpmE, Ribosomal protein L31 (COG0254): PECL_RS01055 (WP_014214741.1, 82 aa)
- RpmF, Ribosomal protein L32 (COG0333): PECL_RS05370 (WP_002831400.1, 60 aa)
- RpmG, Ribosomal protein L33 (COG0267): PECL_RS02215 (WP_041534562.1, 49 aa), PECL_RS09875 (WP_267878784.1, 54 aa)
- RpmH, Ribosomal protein L34 (COG0230): PECL_RS00005 (WP_014214537.1, 44 aa)
- RpmI, Ribosomal protein L35 (COG0291): PECL_RS05435 (WP_014215592.1, 67 aa)
- RpmJ, Ribosomal protein L36 (COG0257): PECL_RS06155 (WP_011668476.1, 39 aa)
Not found in this genome: RplY (COG1825)
